# PHL1 targets

Organism: Arabidopsis thaliana
Source: PlantRegMap

Targets with a motif in open or footprinted chromatin (185):
ABCC5, ACBP3, ACS7, AFP1, ALDH11A3, AOS, ARF17, AT1G07940, AT1G12290, AT1G15120, AT1G19200, AT1G21695, AT1G22600, AT1G23120, AT1G25550, AT1G30290, AT1G30300, AT1G32360, AT1G33780, AT1G52470, AT1G57720, AT1G61410, AT1G61415, AT1G62301, AT1G64700,
AT1G66553, AT1G70209, AT1G70640, AT1G70900, AT1G73325, AT1G75200, AT1G78150, AT1G79060, AT2G15690, AT2G17660, AT2G18670, AT2G21185, AT2G23690, AT2G23790, AT2G24580, AT2G28450, AT2G28460, AT2G30530, AT2G32470, AT2G33250, AT2G33550, AT2G33585, AT2G38820, AT2G41710, AT2G42660,
AT3G04760, AT3G09890, AT3G10210, AT3G19970, AT3G23170, AT3G44510, AT3G48710, AT3G49744, AT3G56050, AT3G56130, AT3G56160, AT3G61410, AT3G62422, AT4G12090, AT4G15730, AT4G17483, AT4G20930, AT4G22120, AT4G23530, AT4G24231, AT4G24265, AT4G25150, AT4G25870, AT4G30370, AT4G35750,
AT4G36945, AT4G39630, AT5G01732, AT5G03545, AT5G07770, AT5G12100, AT5G18630, AT5G20885, AT5G23850, AT5G24890, AT5G28300, AT5G37420, AT5G37670, AT5G47210, AT5G52950, AT5G52960, AT5G56730, AT5G60680, AT5G63130, ATM1, BBX29, BGAL12, BGAL4, BZIP53, CAN,
CAT6, CHR17, CIPK12, CPK27, CSDP1, CYP71B4, D6PKL2, DGK3, DGK5, DiT1, EMB2804, EMB3012, ERF15, FAP2, FBA8, FHL, FKF1, FUS9, GAPC1, GAPC2, GDPD2, GDPD5, GGT1, HMA2, iPGAM1,
IWS1, LOX4, MBD10, MCC1, MGD1, MIR826a, NDPK1, NGA3, NHX1, NPGR1, NPQ6, NRAMP2, NRAMP5, NTMC2T5.2, PAP10, PAP24, PEPC1, PGM2, PGSIP3, PHT1;9, PPCK1, PPCK2, PRA1.B4, PRXCB, PS2,
PUP14, RABG3c, RHL41, RLP40, RLP50, RNS2, RR12, RR22, RTFL12, SCL14, SIZ1, SNRK2.3, SOB5, SPS1F, SPX1, SQD2, SRG3, SUT2, TBL11, TDP1, TPI, TPX2, TRFL1, TRM24, TROL,
TRP1, TTL, UGT76D1, UGT84A2, UK/UPRT1, UKL2, UMAMIT38, UNG, XID, ZIM

Transcription factor gene: AT5G29000
